L-leucine biosynthesis in Micromonospora coxensis

Class: Amino-acid biosynthesis. Proteins placed by automatic annotation (unreviewed entries).

Sub-pathway: L-leucine from 3-methyl-2-oxobutanoate
Step 1 of 4: 2-isopropylmalate synthase (EC 2.3.3.13). Genes: leuA (GA0070614_2993, A0A1C5IL26)
  3-methyl-2-oxobutanoate + acetyl-CoA + H2O = (2S)-2-isopropylmalate + CoA + H(+) [RHEA:21524]
Step 2 of 4: 3-isopropylmalate dehydratase (EC 4.2.1.33). Genes: leuC (GA0070614_4552, A0A1C5JG53), leuD (GA0070614_4553, A0A1C5JHH1)
  (2R,3S)-3-isopropylmalate = (2S)-2-isopropylmalate [RHEA:32287]
Step 4 of 4: branched-chain-amino-acid transaminase (EC 2.6.1.42). Genes: GA0070614_4529 (A0A1C5JFT4)
  L-isoleucine + 2-oxoglutarate = (S)-3-methyl-2-oxopentanoate + L-glutamate [RHEA:24801]
  L-valine + 2-oxoglutarate = 3-methyl-2-oxobutanoate + L-glutamate [RHEA:24813]
  L-leucine + 2-oxoglutarate = 4-methyl-2-oxopentanoate + L-glutamate [RHEA:18321]
Step 4 of 4: branched-chain-amino-acid transaminase (EC 2.6.1.42). Genes: GA0070614_6046 (A0A1C5K2D3)
  L-valine + 2-oxoglutarate = 3-methyl-2-oxobutanoate + L-glutamate [RHEA:24813]
  L-leucine + 2-oxoglutarate = 4-methyl-2-oxopentanoate + L-glutamate [RHEA:18321]
  L-isoleucine + 2-oxoglutarate = (S)-3-methyl-2-oxopentanoate + L-glutamate [RHEA:24801]
